# Amino sugar and nucleotide sugar metabolism - Adhaeribacter radiodurans
KEGG pathway add00520
Organism: Adhaeribacter radiodurans (Prokaryotes > Bacteria > Bacteroidota > Adhaeribacter)
Projected from a reference pathway through KEGG orthologs, so not all of it need apply to this organism.
Class: Metabolism > Carbohydrate metabolism

UDP-Glc biosynthesis, Glc => UDP-Glc (module M00549, complete in this genome)
1) alpha-D-Glucose => alpha-D-Glucose 6-phosphate. ATP + alpha-D-Glucose <=> ADP + alpha-D-Glucose 6-phosphate (R01786, EC 2.7.1.2). Catalysed by glucokinase: HUW48_11110. Alternatively: Polyphosphate + alpha-D-Glucose <=> Polyphosphate + alpha-D-Glucose 6-phosphate (R02189, EC 2.7.1.63). Catalysed by polyphosphate glucokinase: HUW48_01940.
2) alpha-D-Glucose 6-phosphate <=> D-Glucose 1-phosphate. D-Glucose 1-phosphate <=> alpha-D-Glucose 6-phosphate (R00959, EC 5.4.2.2). Catalysed by phosphoglucomutase: HUW48_05205.
3) D-Glucose 1-phosphate <=> UDP-glucose. UTP + D-Glucose 1-phosphate <=> Diphosphate + UDP-glucose (R00289, EC 2.7.7.9). Catalysed by UTP--glucose-1-phosphate uridylyltransferase: galU (HUW48_23215).

UDP-Gal biosynthesis, Gal => UDP-Gal (module M00554, complete in this genome)
1) alpha-D-Galactose => alpha-D-Galactose 1-phosphate. ATP + alpha-D-Galactose <=> ADP + alpha-D-Galactose 1-phosphate (R01092, EC 2.7.1.6). Catalysed by galactokinase: HUW48_01380, HUW48_09420.
2) alpha-D-Galactose 1-phosphate <=> UDP-alpha-D-galactose. UDP-glucose + alpha-D-Galactose 1-phosphate <=> D-Glucose 1-phosphate + UDP-alpha-D-galactose (R00955, EC 2.7.7.12). Catalysed by UDPglucose--hexose-1-phosphate uridylyltransferase: HUW48_01385.

UDP-GlcA/GalA biosynthesis, UDP-Glc => UDP-GlcA => UDP-GalA (module M00999, complete in this genome)
1) UDP-glucose => UDP-glucuronate. UDP-glucose + H2O + 2 NAD+ <=> UDP-glucuronate + 2 NADH + 2 H+ (R00286, EC 1.1.1.22). Catalysed by UDPglucose 6-dehydrogenase: HUW48_21425.
2) UDP-glucuronate <=> UDP-D-galacturonate (R01385, EC 5.1.3.6). Catalysed by UDP-glucuronate 4-epimerase: HUW48_11355.

UDP-Galf biosynthesis, UDP-Glc => UDP-Galf (module M01004, complete in this genome)
1) UDP-glucose <=> UDP-alpha-D-galactose (R00291, EC 5.1.3.2). Catalysed by UDP-glucose 4-epimerase: HUW48_05910, galE (HUW48_25890).
2) UDP-alpha-D-galactose <=> UDP-alpha-D-galactofuranose (R00505, EC 5.4.99.9). Catalysed by UDP-galactopyranose mutase: glf (HUW48_20375).

GDP-Man biosynthesis, Fru-6P => GDP-Man (module M01000, complete in this genome)
1) D-Fructose 6-phosphate <=> D-Mannose 6-phosphate. D-Mannose 6-phosphate <=> D-Fructose 6-phosphate (R00772, EC 5.3.1.8). Catalysed by mannose-6-phosphate isomerase: HUW48_03420.
2) D-Mannose 6-phosphate <=> D-Mannose 1-phosphate (R01818, EC 5.4.2.8). Catalysed by phosphomannomutase: glmM (HUW48_02705).
3) D-Mannose 1-phosphate <=> GDP-mannose. GTP + D-Mannose 1-phosphate <=> Diphosphate + GDP-mannose (R00885, EC 2.7.7.13). Catalysed by mannose-1-phosphate guanylyltransferase: HUW48_01845.

UDP-MurNAc biosynthesis, Fru-6P => UDP-MurNAc (module M00995, partly present)
1) D-Fructose 6-phosphate => D-Glucosamine 6-phosphate. L-Glutamine + D-Fructose 6-phosphate <=> L-Glutamate + D-Glucosamine 6-phosphate (R00768, EC 2.6.1.16). Catalysed by glutamine---fructose-6-phosphate transaminase (isomerizing): glmS (HUW48_24595).
2) D-Glucosamine 6-phosphate <=> alpha-D-Glucosamine 1-phosphate. Reaction R02060. No gene is listed for this step.
3) alpha-D-Glucosamine 1-phosphate => N-Acetyl-alpha-D-glucosamine 1-phosphate. Acetyl-CoA + alpha-D-Glucosamine 1-phosphate <=> CoA + N-Acetyl-alpha-D-glucosamine 1-phosphate (R05332, EC 2.3.1.157). Catalysed by bifunctional UDP-N-acetylglucosamine pyrophosphorylase / glucosamine-1-phosphate N-acetyltransferase: HUW48_15460.
4) N-Acetyl-alpha-D-glucosamine 1-phosphate => UDP-N-acetyl-alpha-D-glucosamine. UTP + N-Acetyl-alpha-D-glucosamine 1-phosphate <=> Diphosphate + UDP-N-acetyl-alpha-D-glucosamine (R00416, EC 2.7.7.23). Catalysed by bifunctional UDP-N-acetylglucosamine pyrophosphorylase / glucosamine-1-phosphate N-acetyltransferase: HUW48_15460.
5) UDP-N-acetyl-alpha-D-glucosamine => UDP-N-acetyl-3-(1-carboxyvinyl)-D-glucosamine. Phosphoenolpyruvate + UDP-N-acetyl-alpha-D-glucosamine <=> UDP-N-acetyl-3-(1-carboxyvinyl)-D-glucosamine + Orthophosphate (R00660, EC 2.5.1.7). Catalysed by UDP-N-acetylglucosamine 1-carboxyvinyltransferase: murA (HUW48_05335).
6) UDP-N-acetyl-3-(1-carboxyvinyl)-D-glucosamine => UDP-N-acetylmuramate. UDP-N-acetylmuramate + NAD+ <=> UDP-N-acetyl-3-(1-carboxyvinyl)-D-glucosamine + NADH + H+ (R03191, EC 1.3.1.98). Catalysed by UDP-N-acetylmuramate dehydrogenase: murB (HUW48_14625). Alternatively: UDP-N-acetylmuramate + NADP+ <=> UDP-N-acetyl-3-(1-carboxyvinyl)-D-glucosamine + NADPH + H+ (R03192, EC 1.3.1.98). Catalysed by UDP-N-acetylmuramate dehydrogenase: murB.

Further reactions
  1,6-Anhydro-N-acetyl-beta-muramate => N-Acetylmuramic acid 6-phosphate. ATP + 1,6-Anhydro-N-acetyl-beta-muramate + H2O <=> ADP + N-Acetylmuramic acid 6-phosphate (R12755, EC 2.7.1.170). Catalysed by anhydro-N-acetylmuramic acid kinase: HUW48_06535.
  D-Glucosamine 6-phosphate => D-Fructose 6-phosphate. D-Glucosamine 6-phosphate + H2O <=> D-Fructose 6-phosphate + Ammonia (R00765, EC 3.5.99.6). Catalysed by glucosamine-6-phosphate deaminase: HUW48_02495, HUW48_04710, HUW48_04785, HUW48_18490, nagB (HUW48_19150).
  UDP-N-acetyl-alpha-D-glucosamine <=> UDP-N-acetyl-D-galactosamine (R00418, EC 5.1.3.7). Catalysed by UDP-N-acetylglucosamine/UDP-N-acetyl-alpha-D-glucosaminouronate 4-epimerase: HUW48_25900.
  Chitin => N-Acetyl-D-glucosamine. Chitin + H2O <=> N-Acetyl-D-glucosamine + Chitin (R01206, EC 3.2.1.14). Catalysed by chitinase: HUW48_02900, HUW48_02910, HUW48_24860.
  N-Acetyl-D-glucosamine 6-phosphate => D-Glucosamine 6-phosphate. N-Acetyl-D-glucosamine 6-phosphate + H2O <=> D-Glucosamine 6-phosphate + Acetate (R02059, EC 3.5.1.25). Catalysed by N-acetylglucosamine-6-phosphate deacetylase: nagA (HUW48_02475).
  Chitin => Chitobiose. Chitin + H2O <=> Chitobiose + Chitin (R02334, EC 3.2.1.14). Catalysed by chitinase: HUW48_02900, HUW48_02910, HUW48_24860.
  Chitobiose => N-Acetyl-D-glucosamine. Chitobiose + H2O <=> 2 N-Acetyl-D-glucosamine (R00022, EC 3.2.1.52). Catalysed by beta-N-acetylhexosaminidase: HUW48_05840, HUW48_15270, HUW48_25160; hexosaminidase: HUW48_01310, HUW48_02220, HUW48_04430, HUW48_24890.
  N-Acetylmuramic acid 6-phosphate <=> N-Acetyl-D-glucosamine 6-phosphate. (R)-Lactate + N-Acetyl-D-glucosamine 6-phosphate <=> N-Acetylmuramic acid 6-phosphate + H2O (R08555, EC 4.2.1.126). Catalysed by N-acetylmuramic acid 6-phosphate etherase: murQ (HUW48_02755).
  alpha-D-Glucose 6-phosphate <=> beta-D-Fructose 6-phosphate (R02740, EC 5.3.1.9). Catalysed by glucose-6-phosphate isomerase: pgi (HUW48_02025).
  alpha-D-Glucose 6-phosphate <=> D-Fructose 6-phosphate (R13199, EC 5.3.1.9). Catalysed by glucose-6-phosphate isomerase: pgi.
  D-Glucose 1-phosphate <=> CDP-glucose. CTP + D-Glucose 1-phosphate <=> Diphosphate + CDP-glucose (R00956, EC 2.7.7.33). Catalysed by glucose-1-phosphate cytidylyltransferase: rfbF (HUW48_13375).
  D-Glucose 1-phosphate => dTDP-glucose. dTTP + D-Glucose 1-phosphate <=> Diphosphate + dTDP-glucose (R02328, EC 2.7.7.24). Catalysed by glucose-1-phosphate thymidylyltransferase: HUW48_20000, rfbA (HUW48_25905).
  1,4-beta-D-Xylan => D-Xylose. D-Xylose + 1,4-beta-D-Xylan <=> 1,4-beta-D-Xylan + H2O (R01433, EC 3.2.1.37). Catalysed by xylan 1,4-beta-xylosidase: HUW48_03305, HUW48_03320, HUW48_11865, HUW48_16190.
  UDP-L-arabinose <=> UDP-L-arabinofuranose (R09009, EC 5.4.99.9). Catalysed by UDP-galactopyranose mutase: glf.
  Arabinan => L-Arabinose. Arabinan + H2O <=> Arabinan + L-Arabinose (R01762, EC 3.2.1.55). Catalysed by alpha-L-arabinofuranosidase: HUW48_23805, HUW48_23810.
  D-Fructose => D-Fructose 6-phosphate. ATP + D-Fructose <=> ADP + D-Fructose 6-phosphate (R00760, EC 2.7.1.4). Catalysed by fructokinase: HUW48_11315, HUW48_16105.

Compounds on the reference map, across all species
UDP-glucose; D-Glucose; UDP-N-acetyl-alpha-D-glucosamine; UDP-alpha-D-galactose; D-Fructose 6-phosphate; D-Fructose; GDP-mannose; D-Glucose 1-phosphate; CMP-N-acetylneuraminate; N-Acetyl-D-glucosamine; D-Mannose; UDP-glucuronate; D-Xylose; UDP-D-xylose; D-Glucuronate; UDP-N-acetyl-D-galactosamine; D-Arabinose; L-Arabinose; alpha-D-Glucose; N-Acetylneuraminate; D-Mannose 6-phosphate; GDP-L-fucose; D-Glucosamine; D-Galacturonate; D-Glucosamine 6-phosphate; N-Acetyl-D-glucosamine 6-phosphate; GDP-glucose; alpha-D-Galactose 1-phosphate; Chitin; ADP-glucose; CDP-glucose; UDP-D-galacturonate; D-Mannose 1-phosphate; N-Acetyl-D-mannosamine; alpha-D-Glucose 6-phosphate; Pectin; Chitosan; UDP-L-arabinose; GDP-D-mannuronate; alpha-D-Galactose; Ferricytochrome b5; Ferrocytochrome b5; L-Fucose; UDP-N-acetylmuramate; N-Acetyl-D-galactosamine; UDP-N-acetyl-D-mannosamine; CDP-4-dehydro-6-deoxy-D-glucose; GDP-4-dehydro-6-deoxy-D-mannose; UDP-apiose; Chitobiose; CDP-abequose; UDP-L-rhamnose; GDP-L-galactose; 1,4-beta-D-Xylan; Arabinan; N-Acetylmuramate; GDP-6-deoxy-D-talose; L-Fucose 1-phosphate; GDP-6-deoxy-D-mannose; N-Glycoloyl-neuraminate; CDP-3,6-dideoxy-D-glucose; CDP-3,6-dideoxy-D-mannose; CMP-N-glycoloylneuraminate; UDP-alpha-D-galactofuranose; beta-L-Arabinose 1-phosphate; 1-Phospho-alpha-D-galacturonate; UDP-4-dehydro-6-deoxy-D-glucose; N-Acetyl-D-mannosamine 6-phosphate; CDP-4-dehydro-3,6-dideoxy-D-glucose; N-Acetyl-alpha-D-glucosamine 1-phosphate; UDP-N-acetyl-2-amino-2-deoxy-D-glucuronate; UDP-2-acetamido-4-dehydro-2,6-dideoxyglucose; UDP-2-acetamido-4-amino-2,4,6-trideoxy-alpha-D-glucose; UDP-N-acetyl-3-(1-carboxyvinyl)-D-glucosamine; D-Glucuronate 1-phosphate; D-Glucosaminide; alpha-D-Glucosamine 1-phosphate; UDP-N-acetyl-D-mannosaminouronate; N-Acetylneuraminate 9-phosphate; D-Galactosamine 6-phosphate; UDP-6-sulfoquinovose; UDP-N-acetyl-D-galactosaminuronic acid; GDP-L-gulose; UDP-L-Ara4N; UDP-L-Ara4FN; UDP-L-Ara4O; Undecaprenyl phosphate alpha-L-Ara4FN; Undecaprenyl phosphate alpha-L-Ara4N; alpha-D-Arabinopyranose 1-phosphate; N-Acetylmuramic acid 6-phosphate; GDP-D-arabinopyranose; CDP-4-dehydro-3,6-dideoxy-D-glucose epimer; CDP-ascarylose; UDP-4-keto-rhamnose; N-Acetyl-alpha-D-galactosamine 1-phosphate; UDP-L-arabinofuranose; UDP-2,3-diacetamido-2,3-dideoxy-alpha-D-glucuronate; UDP-2,3-diacetamido-2,3-dideoxy-alpha-D-mannuronate; 1,6-Anhydro-N-acetyl-beta-muramate; UDP-2-acetamido-2,6-dideoxy-beta-L-arabino-hexos-4-ulose; UDP-4-amino-4,6-dideoxy-N-acetyl-beta-L-altrosamine; UDP-2,4-bis(acetamido)-2,4,6-trideoxy-beta-L-altropyranose; 2,4-Bis(acetamido)-2,4,6-trideoxy-beta-L-altropyranose; Pseudaminic acid; CMP-pseudaminic acid; UDP-N,N'-diacetylbacillosamine; UDP-2-acetamido-3-amino-2,3-dideoxy-alpha-D-glucuronate; UDP-2-acetamido-2-deoxy-alpha-D-ribo-hex-3-uluronate; N,N'-Diacetyllegionaminate; CMP-N,N'-diacetyllegionaminate; 2,4-Diacetamido-2,4,6-trideoxy-D-mannopyranose; GDP-4-amino-4,6-dideoxy-alpha-D-mannose; GDP-4-acetamido-4,6-dideoxy-alpha-D-mannose; 3-Deoxy-D-glycero-D-galacto-non-2-ulopyranosonate; N-Acetylmuramic acid alpha-1-phosphate; 3-Deoxy-D-glycero-D-galacto-non-2-ulopyranosonate 9-phosphate; CMP-3-deoxy-D-glycero-D-galacto-non-2-ulopyranosonate; alpha-D-Galactosamine 1-phosphate; UDP-N-acetyl-alpha-D-xylosamine

Modules complete in this genome
  UDP-Glc biosynthesis, Glc => UDP-Glc (M00549)
  UDP-Gal biosynthesis, Gal => UDP-Gal (M00554)
  UDP-GlcA/GalA biosynthesis, UDP-Glc => UDP-GlcA => UDP-GalA (M00999)
  GDP-D-Rha4N biosynthesis, Fru-6P => GDP-D-Rha4N (M01006)
  UDP-Galf biosynthesis, UDP-Glc => UDP-Galf (M01004)
  GDP-Man biosynthesis, Fru-6P => GDP-Man (M01000)

Related pathways
  Glycolysis / Gluconeogenesis; Pentose and glucuronate interconversions; Fructose and mannose metabolism; Galactose metabolism; Ascorbate and aldarate metabolism; Starch and sucrose metabolism; Polyketide sugar unit biosynthesis; Acarbose and validamycin biosynthesis; Lipopolysaccharide biosynthesis; Peptidoglycan biosynthesis
